MapMan bin: Clade-specific metabolism > Brassicaceae > glucosinolate biosynthesis > secondary modifications > benzoyl-CoA ligase (BZO1)
Species: Ananas comosus
Database: MapMan bin assignment (PLAZA 5.0)
Identifier: 30.1.1.10.5
Parent bin: Clade-specific metabolism > Brassicaceae > glucosinolate biosynthesis > secondary modifications

Genes assigned to this bin (2):
- LOC109714331 (butyrate--CoA ligase AAE11, peroxisomal-like)
- Aco012998
